Organism: Nilaparvata lugens. Proteins placed by automatic annotation (unreviewed entries).

Other members. Genes: R9QYQ2, R9QYV9, A0A1S6KZB5, A0A1S6KZI3, A0A1S6KZR2

Pathway: L-cysteine biosynthesis (amino-acid biosynthesis) in Nilaparvata lugens.
